Organism: Streptomyces spinoverrucosus. Proteins placed by automatic annotation (unreviewed entries).

Member: glycerol-3-phosphate dehydrogenase [NAD(P)(+)] (EC 1.1.1.94); glycerol-3-phosphate dehydrogenase (NAD(+)) (EC 1.1.1.8). Genes: gpsA (SSP24_46140, A0A4Y3VMX2)
  sn-glycerol 3-phosphate + NAD(+) = dihydroxyacetone phosphate + NADH + H(+) [RHEA:11092]
  sn-glycerol 3-phosphate + NADP(+) = dihydroxyacetone phosphate + NADPH + H(+) [RHEA:11096]

Pathway: glycerophospholipid metabolism (membrane lipid metabolism) in Streptomyces spinoverrucosus.
